Path2Models BMID000000141095: Sesquiterpenoid and triterpenoid biosynthesis
Organism: Trypanosoma cruzi (strain CL Brener)
3 reactions and 3 genes.
The model assigns no subsystems; reactions are grouped by the KEGG pathway of their KEGG reaction, so a group may be only a fragment of its pathway. Arrows are two-way because the pipeline did not curate directions.

1. farnesyl-diphosphate:farnesyl-diphosphate farnesyltransferase (MNXR59177_i), EC 2.5.1.-, 2.5.1.103, 2.5.1.21, 2.5.1.96
   2 Farnesyl diphosphate <-> diphosphate(3-) + presqualene diphosphate  (intracellular)
   Genes: 507897_20 or 508369_20

2. presqualene-diphosphate diphosphate-lyase (reducing, squalene-forming) (MNXR8602_i), EC 1.3.1.-, 1.3.1.96, 2.5.1.21
   H(+) + presqualene diphosphate + NADPH <-> diphosphate(3-) + squalene + NADP(+)  (intracellular)
   Genes: 507897_20 or 508369_20

3. squalene,NADPH:oxygen oxidoreductase (2,3-epoxidizing) (MNXR4898_i), EC 1.14.13.132, 1.14.99.7
   H(+) + squalene + dioxygen + NADPH <-> (S)-2,3-epoxysqualene + H2O + NADP(+)  (intracellular)
   Genes: 509589_20

Genes: 507897_20, 508369_20, 509589_20